Organism: Pseudobutyrivibrio xylanivorans MA3014, genome GCF_008935055.1 (Clostridia); 3 of 8 orthologous groups of one pathway present.

- UbiE, Ubiquinone/menaquinone biosynthesis C-methylase UbiE/MenG (COG2226): FXF36_RS00835 (WP_151622019.1, 212 aa), FXF36_RS03875 (WP_151622562.1, 286 aa), FXF36_RS07330 (WP_151623161.1, 256 aa), FXF36_RS07335 (WP_151623162.1, 257 aa), FXF36_RS09055 (WP_151623447.1, 597 aa), FXF36_RS09495 (WP_151623524.1, 261 aa), FXF36_RS11155 (WP_151624091.1, 429 aa)
- BioB, Biotin synthase (COG0502; EC 2.8.1.6): FXF36_RS02695 (WP_151622347.1, 350 aa)
- BirA2, Biotin-protein ligase (COG0340; EC 6.3.4.15): FXF36_RS01510 (WP_151622135.1, 266 aa), FXF36_RS03760 (WP_151622541.1, 256 aa)
Not found in this genome: CypX (COG2124), BioW (COG1424), BioF (COG0156), BioA (COG0161), BioD (COG0132)

Pathway or system: Biotin biosynthesis.
